Respiratory complex III (cytochrome b-c1) in Setaria italica

Organism: Setaria italica. PlantSEED functional roles with their genes and reactions; genes were assigned by protein similarity to curated Arabidopsis enzymes.

Putative ubiquinol-cytochrome c reductase complex core protein I (subunit COR1)
  genes: Si001173m, Si001127m, Si024615m, Si000128m
  4 H+ [inside] + 2 Cytochrome c3+ [inside] + Ubiquinol-8 [inside] <=> 4 H+ [outside] + 2 Cytochrome c2+ [inside] + Ubiquinone-8 [inside]
Putative ubiquinol-cytochrome c reductase complex core protein II (subunit COR2)
  genes: Si035123m, Si001093m
  4 H+ [inside] + 2 Cytochrome c3+ [inside] + Ubiquinol-8 [inside] <=> 4 H+ [outside] + 2 Cytochrome c2+ [inside] + Ubiquinone-8 [inside]
Ubiquinol--cytochrome c reductase, cytochrome B subunit (EC 1.10.2.2)
  genes: Si020735m
  4 H+ [inside] + 2 Cytochrome c3+ [inside] + Ubiquinol-8 [inside] <=> 4 H+ [outside] + 2 Cytochrome c2+ [inside] + Ubiquinone-8 [inside]
Ubiquinol-cytochrome C reductase iron-sulfur subunit (EC 1.10.2.2)
  genes: Si018065m, Si010825m
  4 H+ [inside] + 2 Cytochrome c3+ [inside] + Ubiquinol-8 [inside] <=> 4 H+ [outside] + 2 Cytochrome c2+ [inside] + Ubiquinone-8 [inside]
Ubiquinol-cytochrome c reductase complex subunit 6 (hinge protein)
  genes: Si012593m, Si018610m, Si027870m
  4 H+ [inside] + 2 Cytochrome c3+ [inside] + Ubiquinol-8 [inside] <=> 4 H+ [outside] + 2 Cytochrome c2+ [inside] + Ubiquinone-8 [inside]
Ubiquinol-cytochrome c reductase complex subunit 7
  genes: Si031473m, Si038036m, Si038032m
  4 H+ [inside] + 2 Cytochrome c3+ [inside] + Ubiquinol-8 [inside] <=> 4 H+ [outside] + 2 Cytochrome c2+ [inside] + Ubiquinone-8 [inside]
Ubiquinol-cytochrome c reductase complex subunit 8 (ubiquinone-binding protein QP-C)
  genes: Si007730m
  4 H+ [inside] + 2 Cytochrome c3+ [inside] + Ubiquinol-8 [inside] <=> 4 H+ [outside] + 2 Cytochrome c2+ [inside] + Ubiquinone-8 [inside]
Ubiquinol-cytochrome c reductase complex subunit 9
  genes: Si037870m
  4 H+ [inside] + 2 Cytochrome c3+ [inside] + Ubiquinol-8 [inside] <=> 4 H+ [outside] + 2 Cytochrome c2+ [inside] + Ubiquinone-8 [inside]
ubiquinol cytochrome C oxidoreductase, cytochrome C1 subunit
  genes: Si002520m, Si014143m
  4 H+ [inside] + 2 Cytochrome c3+ [inside] + Ubiquinol-8 [inside] <=> 4 H+ [outside] + 2 Cytochrome c2+ [inside] + Ubiquinone-8 [inside]

Class: Energy